EMBL GEMs Lactobacillus herbarum TCF032 E4: Membrane bioenergetics
Organism: Lactobacillus herbarum TCF032 E4
3 reactions and 5 genes.
The model file names no subsystems; reactions are grouped by the subsystem or pathway that their identifiers have in BiGG, VMH, KEGG or MetaCyc, so a group may be only a fragment of its pathway.

reaction | equation | compartment | EC | gene rule | PMID
FMN reductase  NADPH dependent | FMN + H+ + NADPH => NADP+ + Flavin mononucleotide reduced | cytosol | - | WP_047999055.1 | -
Menaquinol oxidase  71 protons | 2 H+ [cytosol] + 0.5 O2 [cytosol] + Menaquinol 7 [cytosol] => H2O [cytosol] + 2 H+ [extracellular space] + Menaquinone 7 [cytosol] | several | - | WP_047999230.1 and WP_047999231.1 | -
NADH dehydrogenase  Menaquinone 7  no proton | H+ + NADH + Menaquinone 7 => NAD+ + Menaquinol 7 | cytosol | - | WP_047999204.1 or WP_048000906.1 | -